# Quorum sensing - Neorhizobium petrolearium
KEGG pathway npm02024
Organism: Neorhizobium petrolearium (Prokaryotes > Bacteria > Alphaproteobacteria > Neorhizobium)
Projected from a reference pathway through KEGG orthologs, so not all of it need apply to this organism.
Only part of this genome's gene assignments is listed here.
Class: Cellular Processes > Cellular community - prokaryotes

[Interactions and regulation (reference wiring, genes placed by orthology)]
QEO92_28860 [qseC] activates QEO92_28865 [qseB] and QEO92_01855 [kdpE] by phosphorylation.

[Genes]
QEO92_09250: 3-deoxy-7-phosphoheptulonate synthase class II [K01626; EC 2.5.1.54]
QEO92_00460: long-chain fatty acid--CoA ligase [K01897; EC 6.2.1.3]
QEO92_18585: class I adenylate-forming enzyme family protein [K01897; EC 6.2.1.3]
QEO92_31380: class I adenylate-forming enzyme family protein [K01897; EC 6.2.1.3]
QEO92_29900: ABC transporter ATP-binding protein [K01996]
QEO92_29170: branched-chain amino acid ABC transporter permease [K01998]
QEO92_09500: branched-chain amino acid ABC transporter substrate-binding protein [K01999]
QEO92_25285: ABC transporter substrate-binding protein [K01999]
QEO92_26865: ABC transporter substrate-binding protein [K01999]
QEO92_32290: ABC transporter substrate-binding protein [K01999]
QEO92_07050: ABC transporter ATP-binding protein [K02031]
QEO92_14645: ABC transporter ATP-binding protein [K02031]
QEO92_30065: ABC transporter ATP-binding protein [K02031]
QEO92_24625: ABC transporter permease [K02034]
QEO92_14630: ABC transporter substrate-binding protein [K02035]
QEO92_27400: ABC transporter ATP-binding protein [K02052]
QEO92_17490: ABC transporter permease [K02053]
QEO92_18610: ABC transporter permease subunit [K02053]
QEO92_25030: ABC transporter permease subunit [K02053]
QEO92_07005: ABC transporter permease [K02054]
QEO92_11445: ABC transporter substrate-binding protein [K02055]
QEO92_28640: extracellular solute-binding protein [K02055]
secA (QEO92_20490): preprotein translocase subunit SecA [K03070; EC 7.4.2.8]
secB (QEO92_23615): preprotein translocase subunit SecB [K03071]
secE (QEO92_07165): preprotein translocase subunit SecE [K03073]
secG (QEO92_09990): preprotein translocase subunit SecG [K03075]
secY (QEO92_07340): preprotein translocase subunit SecY [K03076]
ffh (QEO92_21685): signal recognition particle protein [K03106; EC 3.6.5.4]
ftsY (QEO92_21665): fused signal recognition particle receptor [K03110]
yajC (QEO92_08205): preprotein translocase subunit YajC [K03210]
yidC (QEO92_00345): YidC/Oxa1 family membrane protein insertase [K03217]
hfq (QEO92_08855): host factor-I protein [K03666]
QEO92_10705: PhzF family phenazine biosynthesis protein [K06998; EC 5.3.3.17]
QEO92_16530: PhzF family phenazine biosynthesis protein [K06998; EC 5.3.3.17]
QEO92_28860: sensor histidine kinase N-terminal domain-containing protein [K07645; EC 2.7.13.3]
QEO92_28865: response regulator transcription factor [K07666]
QEO92_01855: response regulator transcription factor [K07667]
QEO92_06240: Fur family transcriptional regulator [K09823]
QEO92_10340: Fur family transcriptional regulator [K09823]
ribD (QEO92_05330): bifunctional diaminohydroxyphosphoribosylaminopyrimidine deaminase/5-amino-6-(5-phosphoribosylamino)uracil reductase RibD [K11752; EC 3.5.4.26, 1.1.1.193]
secD (QEO92_10645): SecD/SecF fusion protein [K12257]
QEO92_03230: ABC transporter ATP-binding protein [K15583]
QEO92_06490: acyl-homoserine-lactone synthase [K18096; EC 2.3.1.228, 2.3.1.229, 2.3.1.-]
